Organism: Anser brachyrhynchus. Proteins placed by automatic annotation (unreviewed entries).

Member: glutathione gamma-glutamate hydrolase (EC 3.4.19.13); gamma-glutamyltransferase (EC 2.3.2.2). Genes: ENSABRG00000005102.1 (A0A8B9BK60)
  glutathione + H2O = L-cysteinylglycine + L-glutamate [RHEA:28807]
  an S-substituted glutathione + H2O = an S-substituted L-cysteinylglycine + L-glutamate [RHEA:59468]
  an N-terminal (5-L-glutamyl)-[peptide] + an alpha-amino acid = 5-L-glutamyl amino acid + an N-terminal L-alpha-aminoacyl-[peptide] [RHEA:23904]
Member: glutathione gamma-glutamate hydrolase (EC 3.4.19.13); gamma-glutamyltransferase (EC 2.3.2.2). Genes: GGT7 (A0A8B9CGP9)
  an S-substituted glutathione + H2O = an S-substituted L-cysteinylglycine + L-glutamate [RHEA:59468]
  an N-terminal (5-L-glutamyl)-[peptide] + an alpha-amino acid = 5-L-glutamyl amino acid + an N-terminal L-alpha-aminoacyl-[peptide] [RHEA:23904]
  glutathione + H2O = L-cysteinylglycine + L-glutamate [RHEA:28807]

Pathway: glutathione metabolism (sulfur metabolism) in Anser brachyrhynchus.
